L-arginine degradation via ADI pathway in Kribbella capetownensis

Class: Amino-acid degradation. Proteins placed by automatic annotation (unreviewed entries).

Sub-pathway: carbamoyl phosphate from L-arginine
Step 1 of 2: arginine deiminase (EC 3.5.3.6). Genes: arcA (E0H75_03375, A0A4V2M8U4)
  L-arginine + H2O = L-citrulline + NH4(+) [RHEA:19597]
